9925 (GEMsforTrophicLevels): Transport reactions (part 12 of 20)
Organism: Capra hircus
4160 reactions and 635 genes.

reaction | equation | compartment | EC | gene rule | PMID
HMR_7724: HMR 7724 | dTMP [cytosol] <-> dTMP [lysosome] | several | - | - | -
HMR_7730 | CoA [cytosol] <-> CoA [lysosome] | several | - | - | -
HMR_7732 | dephospho-CoA [cytosol] <-> dephospho-CoA [lysosome] | several | - | - | -
HMR_7762 | H2O2 [cytosol] <-> H2O2 [lysosome] | several | - | - | -
HMR_7799 | ATP [cytosol] + 3 H+ [cytosol] + H2O [cytosol] -> ADP [cytosol] + 4 H+ [lysosome] + Pi [cytosol] | several | - | ATP6AP1 or ATP6V0A2 or ATP6V1H or ATP6V0B or ATP6V0D1 or TCIRG1 or ATP6V0D2 or ATP6V0C or ATP6V0A1 or ATP6V0A4 | -
HMR_7907 | de-Fuc form of PA6 [extracellular] -> de-Fuc form of PA6 [lysosome] | several | - | - | -
HMR_7927 | 10-formyl-THF [cytosol] <-> 10-formyl-THF [lysosome] | several | - | - | -
HMR_8118 | pentaglutamyl-folate(DHF) [cytosol] -> pentaglutamyl-folate(DHF) [lysosome] | several | - | - | -
HMR_8131 | dihydrofolate [cytosol] <-> dihydrofolate [lysosome] | several | - | - | -
HMR_8196 | beta-GalNAc-globoside [cytosol] <-> beta-GalNAc-globoside [lysosome] | several | - | - | -
HMR_8200 | alpha-GalNAc-globoside [cytosol] <-> alpha-GalNAc-globoside [lysosome] | several | - | - | -
HMR_8203 | globoside [cytosol] <-> globoside [lysosome] | several | - | - | -
HMR_8208 | sulfatide galactocerebroside [cytosol] <-> sulfatide galactocerebroside [lysosome] | several | - | - | -
HMR_8216 | digalactosylceramide [cytosol] <-> digalactosylceramide [lysosome] | several | - | - | -
HMR_8370 | N-acetylgalactosamine [lysosome] -> N-acetylgalactosamine [cytosol] | several | - | - | -
HMR_8193 | N-acetylgalactosamine [cytosol] <-> N-acetylgalactosamine [Golgi apparatus] | several | - | - | -
ACGALtr: N-Acetylgalactosamine Export | N-acetylgalactosamine [cytosol] -> N-acetylgalactosamine [extracellular] | several | - | - | 25901891
HMR_8491 | dAMP [cytosol] <-> dAMP [lysosome] | several | - | - | -
HMR_8588: HMR 8588 | maltose [cytosol] <-> maltose [lysosome] | several | - | - | -
HMR_8590: HMR 8590 | maltotriose [cytosol] <-> maltotriose [lysosome] | several | - | - | -
HMR_8753 | methanol [cytosol] <-> methanol [lysosome] | several | - | - | -
HMR_8765 | galactose [lysosome] -> galactose [cytosol] | several | - | - | -
HMR_4858 | galactose [cytosol] <-> galactose [extracellular] | several | - | SLC2A10 or SLC2A2 or SLC2A1 or SLC2A8 | 11780753, 11882499, 12750891, 16669350, 1701966, 3399500
HMR_8876 | galactose [extracellular] + Na+ [extracellular] -> galactose [cytosol] + Na+ [cytosol] | several | - | SLC5A9 | -
GALt2_2: D-Galactose Transport via Proton Symport | galactose [extracellular] + 2 H+ [extracellular] <-> galactose [cytosol] + 2 H+ [cytosol] | several | 2.4.1.92 | SLC5A1 | 11024018, 11034615, 12748858, 2490366, 8063771
HMR_8877 | galactose [extracellular] + 2 Na+ [extracellular] -> galactose [cytosol] + 2 Na+ [cytosol] | several | - | SLC5A1 | -
GALSGLT1le: Transport of D-Galactose from Extracellular Space to Cytosol of Mucosal Cells in Small Intestine | ATP [cytosol] + galactose [extracellular] + H2O [cytosol] + 2 Na+ [extracellular] -> ADP [cytosol] + galactose [cytosol] + H+ [cytosol] + 2 Na+ [cytosol] + Pi [cytosol] | several | - | SLC5A1 | 20522896, 14642859
HMR_8858 | UDP [cytosol] <-> UDP [lysosome] | several | - | - | -
HMR_8875 | 6-deoxy-L-galactose [lysosome] -> 6-deoxy-L-galactose [cytosol] | several | - | - | -
HMR_8885 | glucose [lysosome] -> glucose [cytosol] | several | - | - | -
HMR_5029 | glucose [cytosol] <-> glucose [extracellular] | several | - | SLC2A10 or SLC2A2 or LOC102178379 or SLC2A11 or SLC5A2 or SLC2A1 or SLC2A8 or SLC2A9 or SLC2A12 or LOC106501911 or SLC2A4 or SLC2A6 | 11780753, 11780754, 11882499, 16314530, 16669350, 9770484
HMR_5450 | glucose [extracellular] + Na+ [extracellular] -> glucose [cytosol] + Na+ [cytosol] | several | - | SLC5A9 or SLC5A2 or SLC5A10 or SLC5A12 or SLC5A11 | 12748858
HMR_7675 | glucose [cytosol] <-> glucose [Golgi apparatus] | several | - | SLC2A1 | -
HMR_5027 | glucose [cytosol] <-> glucose [endoplasmic reticulum] | several | - | SLC2A1 | 11780753, 11780754, 11882499, 16314530, 16669350, 9770484
GLCMter: Glucose Transport via Membrane Vesicle | glucose [endoplasmic reticulum] -> glucose [extracellular] | several | 3.2.1.31 | - | 11882499
HMR_8884 | glucose [extracellular] + 2 Na+ [extracellular] -> glucose [cytosol] + 2 Na+ [cytosol] | several | - | SLC5A1 | -
GLCt2_2: Transport of D-Glucose  via Proton Symport | glucose [extracellular] + 2 H+ [extracellular] <-> glucose [cytosol] + 2 H+ [cytosol] | several | 3.2.1.50 | SLC5A1 | 11024018, 11034615, 12748858, 2490366, 8063771
GLCSGLT1le: Transport of D-Glucose from Extracellular Space to Cytosol of Mucosal Cells in Small Intestine | ATP [cytosol] + glucose [extracellular] + H2O [cytosol] + 2 Na+ [extracellular] -> ADP [cytosol] + glucose [cytosol] + H+ [cytosol] + 2 Na+ [cytosol] + Pi [cytosol] | several | - | SLC5A1 | 20522896, 14642859
HMR_8908 | H+ [cytosol] + L-iduronic acid [cytosol] <-> H+ [lysosome] + L-iduronic acid [lysosome] | several | - | SLC17A5 | -
HMR_9672 | fatty acid pool [lysosome] -> fatty acid pool [cytosol] | several | - | - | -
HMR_8720 | fatty acid pool [cytosol] -> fatty acid pool [extracellular] | several | - | - | -
HMR_10039: fatty acid pool transport (Cytosol to Peroxisome) | fatty acid pool [cytosol] <-> fatty acid pool [peroxisome] | several | - | - | -
HMR_0612 | CDP-diacylglycerol-LD-PI pool [lysosome] -> CDP-diacylglycerol-LD-PI pool [endoplasmic reticulum] | several | - | - | -
HMR_5248 | TAG-LD pool [lysosome] -> TAG-LD pool [endoplasmic reticulum] | several | - | - | 10856719
HMR_0664 | TAG-LD pool [cytosol] <-> TAG-LD pool [endoplasmic reticulum] | several | - | DAGLA or DAGLB | 10856719
HMR_5250 | PI pool [lysosome] -> PI pool [endoplasmic reticulum] | several | - | - | -
HMR_0467: HMR 0467 | PI pool [cytosol] <-> PI pool [endoplasmic reticulum] | several | - | - | -
HMR_5251 | PC-LD pool [lysosome] -> PC-LD pool [endoplasmic reticulum] | several | - | - | -
HMR_0461 | PC-LD pool [cytosol] <-> PC-LD pool [endoplasmic reticulum] | several | - | ENSCHIG00000009821 or LOC102180879 | -
HMR_5252 | PE-LD pool [lysosome] -> PE-LD pool [endoplasmic reticulum] | several | - | - | -
HMR_0464 | PE-LD pool [cytosol] <-> PE-LD pool [endoplasmic reticulum] | several | - | - | -
PEHSFABPe: Transport of Lysophosphatidylethanolamine | 2 PE-LD pool [cytosol] <-> 2 PE-LD pool [endoplasmic reticulum] | several | - | FABP1 | 9555061, 9054409, 9082452
HMR_5253 | PS-LD pool [lysosome] -> PS-LD pool [endoplasmic reticulum] | several | - | - | -
HMR_0466 | PS-LD pool [cytosol] <-> PS-LD pool [endoplasmic reticulum] | several | - | - | -
HMR_5255 | 2-lysolecithin pool [lysosome] -> 2-lysolecithin pool [endoplasmic reticulum] | several | - | - | -
HMR_0462 | 2-lysolecithin pool [cytosol] <-> 2-lysolecithin pool [endoplasmic reticulum] | several | - | - | -
HMR_9738 | (10Z)-heptadecenoic acid [lysosome] -> (10Z)-heptadecenoic acid [cytosol] | several | - | - | -
HMR_9739 | (11Z,14Z)-eicosadienoic acid [lysosome] -> (11Z,14Z)-eicosadienoic acid [cytosol] | several | - | - | -
HMR_9740 | (11Z,14Z,17Z)-eicosatrienoic acid [lysosome] -> (11Z,14Z,17Z)-eicosatrienoic acid [cytosol] | several | - | - | -
HMR_9741 | (13Z)-eicosenoic acid [lysosome] -> (13Z)-eicosenoic acid [cytosol] | several | - | - | -
HMR_9742 | (13Z)-octadecenoic acid [lysosome] -> (13Z)-octadecenoic acid [cytosol] | several | - | - | -
HMR_9743 | (13Z,16Z)-docosadienoic acid [lysosome] -> (13Z,16Z)-docosadienoic acid [cytosol] | several | - | - | -
HMR_9744 | (4Z,7Z,10Z,13Z,16Z)-DPA [lysosome] -> (4Z,7Z,10Z,13Z,16Z)-DPA [cytosol] | several | - | - | -
HMR_9745 | (6Z,9Z)-octadecadienoic acid [lysosome] -> (6Z,9Z)-octadecadienoic acid [cytosol] | several | - | - | -
HMR_9746 | (6Z,9Z,12Z,15Z,18Z)-TPA [lysosome] -> (6Z,9Z,12Z,15Z,18Z)-TPA [cytosol] | several | - | - | -
HMR_9747 | (6Z,9Z,12Z,15Z,18Z,21Z)-THA [lysosome] -> (6Z,9Z,12Z,15Z,18Z,21Z)-THA [cytosol] | several | - | - | -
HMR_9748 | (7Z)-octadecenoic acid [lysosome] -> (7Z)-octadecenoic acid [cytosol] | several | - | - | -
HMR_9749 | (7Z)-tetradecenoic acid [lysosome] -> (7Z)-tetradecenoic acid [cytosol] | several | - | - | -
HMR_9750 | (9E)-tetradecenoic acid [lysosome] -> (9E)-tetradecenoic acid [cytosol] | several | - | - | -
HMR_9751 | (9Z,12Z,15Z,18Z)-TTA [lysosome] -> (9Z,12Z,15Z,18Z)-TTA [cytosol] | several | - | - | -
HMR_9752 | (9Z,12Z,15Z,18Z,21Z)-TPA [lysosome] -> (9Z,12Z,15Z,18Z,21Z)-TPA [cytosol] | several | - | - | -
HMR_9753 | 10,13,16,19-docosatetraenoic acid [lysosome] -> 10,13,16,19-docosatetraenoic acid [cytosol] | several | - | - | -
HMR_9754 | 10,13,16-docosatriynoic acid [lysosome] -> 10,13,16-docosatriynoic acid [cytosol] | several | - | - | -
HMR_9755 | 12,15,18,21-tetracosatetraenoic acid [lysosome] -> 12,15,18,21-tetracosatetraenoic acid [cytosol] | several | - | - | -
HMR_9756 | 13,16,19-docosatrienoic acid [lysosome] -> 13,16,19-docosatrienoic acid [cytosol] | several | - | - | -
HMR_9757 | 7-palmitoleic acid [lysosome] -> 7-palmitoleic acid [cytosol] | several | - | - | -
HMR_9758 | 8,11-eicosadienoic acid [lysosome] -> 8,11-eicosadienoic acid [cytosol] | several | - | - | -
HMR_9759 | 9-eicosenoic acid [lysosome] -> 9-eicosenoic acid [cytosol] | several | - | - | -
HMR_9760 | 9-heptadecylenic acid [lysosome] -> 9-heptadecylenic acid [cytosol] | several | - | - | -
HMR_9761 | adrenic acid [lysosome] -> adrenic acid [cytosol] | several | - | - | -
HMR_9762 | arachidonate [lysosome] -> arachidonate [cytosol] | several | - | - | -
HMR_9763 | behenic acid [lysosome] -> behenic acid [cytosol] | several | - | - | -
HMR_9764 | cerotic acid [lysosome] -> cerotic acid [cytosol] | several | - | - | -
HMR_9765 | cis-cetoleic acid [lysosome] -> cis-cetoleic acid [cytosol] | several | - | - | -
HMR_9766 | cis-erucic acid [lysosome] -> cis-erucic acid [cytosol] | several | - | - | -
HMR_9767 | cis-gondoic acid [lysosome] -> cis-gondoic acid [cytosol] | several | - | - | -
HMR_9768 | cis-vaccenic acid [lysosome] -> cis-vaccenic acid [cytosol] | several | - | - | -
HMR_9769 | DHA [lysosome] -> DHA [cytosol] | several | - | - | -
HMR_9770 | dihomo-gamma-linolenate [lysosome] -> dihomo-gamma-linolenate [cytosol] | several | - | - | -
HMR_9771 | DPA [lysosome] -> DPA [cytosol] | several | - | - | -
HMR_9772 | eicosanoate [lysosome] -> eicosanoate [cytosol] | several | - | - | -
HMR_9773 | elaidate [lysosome] -> elaidate [cytosol] | several | - | - | -
HMR_9774 | EPA [lysosome] -> EPA [cytosol] | several | - | - | -
HMR_9775 | gamma-linolenate [lysosome] -> gamma-linolenate [cytosol] | several | - | - | -
HMR_9776 | henicosanoic acid [lysosome] -> henicosanoic acid [cytosol] | several | - | - | -
HMR_9777 | lauric acid [lysosome] -> lauric acid [cytosol] | several | - | - | -
HMR_9778 | lignocerate [lysosome] -> lignocerate [cytosol] | several | - | - | -
HMR_9779 | linoleate [lysosome] -> linoleate [cytosol] | several | - | - | -
HMR_9780 | linolenate [lysosome] -> linolenate [cytosol] | several | - | - | -
HMR_9781 | margaric acid [lysosome] -> margaric acid [cytosol] | several | - | - | -
HMR_9782 | mead acid [lysosome] -> mead acid [cytosol] | several | - | - | -
HMR_9783 | myristic acid [lysosome] -> myristic acid [cytosol] | several | - | - | -
HMR_9784 | nervonic acid [lysosome] -> nervonic acid [cytosol] | several | - | - | -
HMR_0339 | ATP [cytosol] + H2O [cytosol] + nervonic acid [cytosol] -> ADP [cytosol] + H+ [cytosol] + nervonic acid [extracellular] + Pi [cytosol] | several | - | ABCA1 | -
HMR_0336 | nervonic acid [extracellular] -> nervonic acid [cytosol] | several | - | LOC100861279 or FABP6 or ENSCHIG00000013216 or LOC100860959 or FABP9 or FABP3 or FABP1 or LOC108633303 or FABP2 or ENSCHIG00000022320 or SLC27A3 or LOC102183983 or FABP7 or SLC27A6 or CD36 or SLC27A4 or SLC27A1 | -
HMR_8947 | Na+ [extracellular] + nervonic acid [extracellular] -> Na+ [cytosol] + nervonic acid [cytosol] | several | 6.2.1.- | SLC27A3 or SLC27A6 or SLC27A4 or SLC27A1 | -
NRVNCABCt: Transport of 15-Tetracosenoate, Diffusion | ATP [cytosol] + H2O [cytosol] + nervonic acid [extracellular] -> ADP [cytosol] + H+ [cytosol] + nervonic acid [cytosol] + Pi [cytosol] | several | - | SLC27A5 or SLC27A2 or SLC27A3 or SLC27A6 or SLC27A4 or SLC27A1 | 16868315, 17901542, 17495600
HMR_9785 | nonadecylic acid [lysosome] -> nonadecylic acid [cytosol] | several | - | - | -
HMR_0281: HMR 0281 | ATP [cytosol] + H2O [cytosol] + nonadecylic acid [cytosol] -> ADP [cytosol] + H+ [cytosol] + nonadecylic acid [extracellular] + Pi [cytosol] | several | - | ABCA1 | -
HMR_0278: HMR 0278 | nonadecylic acid [extracellular] -> nonadecylic acid [cytosol] | several | - | LOC100861279 or FABP6 or ENSCHIG00000013216 or LOC100860959 or FABP9 or FABP3 or FABP1 or LOC108633303 or FABP2 or ENSCHIG00000022320 or SLC27A3 or LOC102183983 or FABP7 or SLC27A6 or CD36 or SLC27A4 or SLC27A1 | -
HMR_9786 | oleate [lysosome] -> oleate [cytosol] | several | - | - | -
HMR_0265 | ATP [cytosol] + H2O [cytosol] + oleate [cytosol] -> ADP [cytosol] + H+ [cytosol] + oleate [extracellular] + Pi [cytosol] | several | - | ABCA1 | 16858612
HMR_0262 | oleate [extracellular] -> oleate [cytosol] | several | - | LOC100861279 or FABP6 or ENSCHIG00000013216 or LOC100860959 or FABP9 or FABP3 or FABP1 or LOC108633303 or FABP2 or ENSCHIG00000022320 or SLC27A3 or LOC102183983 or FABP7 or SLC27A6 or CD36 or SLC27A4 or SLC27A1 | 12883891, 12856180, 11023036, 1554704, 18021224, 4553030, 793184, 8725559, 8781017, 12739169
HMR_8940 | Na+ [extracellular] + oleate [extracellular] -> Na+ [cytosol] + oleate [cytosol] | several | 6.2.1.- | SLC27A3 or SLC27A6 or SLC27A4 or SLC27A1 | -
OLEICFATPtc: Uptake of Octadecenoate | ATP [cytosol] + CoA [cytosol] + oleate [extracellular] -> AMP [cytosol] + oleoyl-CoA [cytosol] + PPi [cytosol] | several | - | SLC27A4 | 10518211, 20086080, 12856180
ODECOAtx: Fatty Acid Intracellular Transport | oleoyl-CoA [cytosol] <-> oleoyl-CoA [peroxisome] | several | - | - | -
r1467: Postulated Transport Reaction | oleoyl-CoA [cytosol] <-> oleoyl-CoA [mitochondria] | several | 2.3.1.86 | - | -
HMR_9787 | omega-3-arachidonic acid [lysosome] -> omega-3-arachidonic acid [cytosol] | several | - | - | -
HMR_0359: HMR 0359 | ATP [cytosol] + H2O [cytosol] + omega-3-arachidonic acid [cytosol] -> ADP [cytosol] + H+ [cytosol] + omega-3-arachidonic acid [extracellular] + Pi [cytosol] | several | - | ABCA1 | -
HMR_0356 | omega-3-arachidonic acid [extracellular] -> omega-3-arachidonic acid [cytosol] | several | - | LOC100861279 or FABP6 or ENSCHIG00000013216 or LOC100860959 or FABP9 or FABP3 or FABP1 or LOC108633303 or FABP2 or ENSCHIG00000022320 or SLC27A3 or LOC102183983 or FABP7 or SLC27A6 or CD36 or SLC27A4 or SLC27A1 | -
HMR_9788 | palmitate [lysosome] -> palmitate [cytosol] | several | - | - | -
HMR_9789 | palmitolate [lysosome] -> palmitolate [cytosol] | several | - | - | -
HMR_9790 | pentadecylic acid [lysosome] -> pentadecylic acid [cytosol] | several | - | - | -
HMR_0215: HMR 0215 | ATP [cytosol] + H2O [cytosol] + pentadecylic acid [cytosol] -> ADP [cytosol] + H+ [cytosol] + pentadecylic acid [extracellular] + Pi [cytosol] | several | - | ABCA1 | -
HMR_0212 | pentadecylic acid [extracellular] -> pentadecylic acid [cytosol] | several | - | LOC100861279 or FABP6 or ENSCHIG00000013216 or LOC100860959 or FABP9 or FABP3 or FABP1 or LOC108633303 or FABP2 or ENSCHIG00000022320 or SLC27A3 or LOC102183983 or FABP7 or SLC27A6 or CD36 or SLC27A4 or SLC27A1 | -
HMR_9791 | physeteric acid [lysosome] -> physeteric acid [cytosol] | several | - | - | -
HMR_0211: HMR 0211 | ATP [cytosol] + H2O [cytosol] + physeteric acid [cytosol] -> ADP [cytosol] + H+ [cytosol] + physeteric acid [extracellular] + Pi [cytosol] | several | - | ABCA1 | -
HMR_0208: HMR 0208 | physeteric acid [extracellular] -> physeteric acid [cytosol] | several | - | LOC100861279 or FABP6 or ENSCHIG00000013216 or LOC100860959 or FABP9 or FABP3 or FABP1 or LOC108633303 or FABP2 or ENSCHIG00000022320 or SLC27A3 or LOC102183983 or FABP7 or SLC27A6 or CD36 or SLC27A4 or SLC27A1 | -
HMR_9792 | stearate [lysosome] -> stearate [cytosol] | several | - | - | -
HMR_0253: HMR 0253 | ATP [cytosol] + H2O [cytosol] + stearate [cytosol] -> ADP [cytosol] + H+ [cytosol] + Pi [cytosol] + stearate [extracellular] | several | - | ABCA1 | 16858612
HMR_0248 | stearate [extracellular] -> stearate [cytosol] | several | - | LOC100861279 or FABP6 or ENSCHIG00000013216 or LOC100860959 or FABP9 or FABP3 or FABP1 or LOC108633303 or FABP2 or ENSCHIG00000022320 or SLC27A3 or LOC102183983 or FABP7 or SLC27A6 or CD36 or SLC27A4 or SLC27A1 | 12883891, 12856180, 11023036, 1554704, 18021224, 4553030, 793184, 8725559, 8781017, 12739169
HMR_8941 | Na+ [extracellular] + stearate [extracellular] -> Na+ [cytosol] + stearate [cytosol] | several | 6.2.1.- | SLC27A3 or SLC27A6 or SLC27A4 or SLC27A1 | -
OCDCAFATPc: Uptake of Octadecanoate (N-C18:0) | ATP [cytosol] + CoA [cytosol] + stearate [extracellular] -> AMP [cytosol] + PPi [cytosol] + stearoyl-CoA [cytosol] | several | 6.2.1.3 | - | 10518211, 20086080, 12856180
STCOAtx: Fatty Acid Intracellular Transport | stearoyl-CoA [cytosol] <-> stearoyl-CoA [peroxisome] | several | 2.4.99.7 | - | -
STCOATxc: Transport of Stearoyl Coenzyme A from Cytosol to Peroxisomes | ATP [cytosol] + H2O [cytosol] + stearoyl-CoA [cytosol] -> ADP [cytosol] + H+ [cytosol] + Pi [cytosol] + stearoyl-CoA [peroxisome] | several | - | ABCD1 | -
HMR_9793 | stearidonic acid [lysosome] -> stearidonic acid [cytosol] | several | - | SLC27A5 | -
HMR_0355 | ATP [cytosol] + H2O [cytosol] + stearidonic acid [cytosol] -> ADP [cytosol] + H+ [cytosol] + Pi [cytosol] + stearidonic acid [extracellular] | several | - | ABCA1 | -
HMR_0352 | stearidonic acid [extracellular] -> stearidonic acid [cytosol] | several | - | LOC100861279 or FABP6 or ENSCHIG00000013216 or LOC100860959 or FABP9 or FABP3 or FABP1 or LOC108633303 or FABP2 or ENSCHIG00000022320 or SLC27A3 or LOC102183983 or FABP7 or SLC27A6 or CD36 or SLC27A4 or SLC27A1 | -
HMR_9794 | tricosanoic acid [lysosome] -> tricosanoic acid [cytosol] | several | - | - | -
HMR_0329: HMR 0329 | ATP [cytosol] + H2O [cytosol] + tricosanoic acid [cytosol] -> ADP [cytosol] + H+ [cytosol] + Pi [cytosol] + tricosanoic acid [extracellular] | several | - | ABCA1 | -
HMR_0326: HMR 0326 | tricosanoic acid [extracellular] -> tricosanoic acid [cytosol] | several | - | LOC100861279 or FABP6 or ENSCHIG00000013216 or LOC100860959 or FABP9 or FABP3 or FABP1 or LOC108633303 or FABP2 or ENSCHIG00000022320 or SLC27A3 or LOC102183983 or FABP7 or SLC27A6 or CD36 or SLC27A4 or SLC27A1 | -
HMR_9795 | tridecylic acid [lysosome] -> tridecylic acid [cytosol] | several | - | - | -
HMR_0194: HMR 0194 | ATP [cytosol] + H2O [cytosol] + tridecylic acid [cytosol] -> ADP [cytosol] + H+ [cytosol] + Pi [cytosol] + tridecylic acid [extracellular] | several | - | ABCA1 | -
HMR_0191: HMR 0191 | tridecylic acid [extracellular] -> tridecylic acid [cytosol] | several | - | LOC100861279 or FABP6 or ENSCHIG00000013216 or LOC100860959 or FABP9 or FABP3 or FABP1 or LOC108633303 or FABP2 or ENSCHIG00000022320 or SLC27A3 or LOC102183983 or FABP7 or SLC27A6 or CD36 or SLC27A4 or SLC27A1 | -
HMR_9796 | ximenic acid [lysosome] -> ximenic acid [cytosol] | several | - | - | -
HMR_0347: HMR 0347 | ATP [cytosol] + H2O [cytosol] + ximenic acid [cytosol] -> ADP [cytosol] + H+ [cytosol] + Pi [cytosol] + ximenic acid [extracellular] | several | - | ABCA1 | -
HMR_0344: HMR 0344 | ximenic acid [extracellular] -> ximenic acid [cytosol] | several | - | LOC100861279 or FABP6 or ENSCHIG00000013216 or LOC100860959 or FABP9 or FABP3 or FABP1 or LOC108633303 or FABP2 or ENSCHIG00000022320 or SLC27A3 or LOC102183983 or FABP7 or SLC27A6 or CD36 or SLC27A4 or SLC27A1 | -
HMR_0652 | CDP-ethanolamine [cytosol] <-> CDP-ethanolamine [Golgi apparatus] | several | - | - | -
HMR_0717 | CMP [cytosol] <-> CMP [Golgi apparatus] | several | - | - | -
HMR_0731 | ceramide pool [cytosol] -> ceramide pool [Golgi apparatus] | several | - | CERT1 | -
HMR_0732 | CoA [cytosol] <-> CoA [Golgi apparatus] | several | - | - | -
HMR_4892 | H2O [cytosol] <-> H2O [Golgi apparatus] | several | - | - | -
HMR_4902 | O2 [cytosol] <-> O2 [Golgi apparatus] | several | - | - | -
HMR_4955: HMR 4955 | disialyl-T antigen [Golgi apparatus] -> disialyl-T antigen [cytosol] | several | - | - | -
HMR_7173: HMR 7173 | disialyl-T antigen [cytosol] <-> disialyl-T antigen [extracellular] | several | - | - | -
HMR_6578 | ATP [cytosol] <-> ATP [Golgi apparatus] | several | - | COPG2 or COPG1 or COPA or COPB1 or COPE or COPB2 or ARCN1 | -
HMR_7201 | Xyl-L-Ser-[protein] [endoplasmic reticulum] -> Xyl-L-Ser-[protein] [Golgi apparatus] | several | - | - | -
HMR_7431: HMR 7431 | [protein]-L-serine [cytosol] <-> [protein]-L-serine [Golgi apparatus] | several | - | - | -
HMR_7435 | UDP-N-acetylglucosamine [cytosol] -> UDP-N-acetylglucosamine [Golgi apparatus] | several | - | - | -
HMR_7434 | UDP-N-acetylglucosamine [cytosol] + UMP [Golgi apparatus] <-> UDP-N-acetylglucosamine [Golgi apparatus] + UMP [cytosol] | several | - | SLC35D2 | -
HMR_7715: HMR 7715 | UMP [cytosol] <-> UMP [lysosome] | several | - | - | -
HMR_0917 | UMP [cytosol] -> UMP [Golgi apparatus] | several | - | - | -
HMR_0918 | UDP-galactose [cytosol] + UMP [Golgi apparatus] <-> UDP-galactose [Golgi apparatus] + UMP [cytosol] | several | - | SLC35A3 or SLC35B4 or SLC35D2 | -
HMR_4125 | UDP-xylose [cytosol] + UMP [Golgi apparatus] <-> UDP-xylose [Golgi apparatus] + UMP [cytosol] | several | - | SLC35B4 | -
HMR_7204 | UDP-glucuronate [cytosol] + UMP [Golgi apparatus] <-> UDP-glucuronate [Golgi apparatus] + UMP [cytosol] | several | - | - | -
HMR_7433 | UDP-N-acetyl-D-galactosamine [cytosol] + UMP [Golgi apparatus] <-> UDP-N-acetyl-D-galactosamine [Golgi apparatus] + UMP [cytosol] | several | - | SLC35A2 | -
HMR_8857 | UDP-glucose [cytosol] + UMP [Golgi apparatus] <-> UDP-glucose [Golgi apparatus] + UMP [cytosol] | several | - | SLC35A3 or SLC35B4 or SLC35D2 | -
HMR_4126 | UDP-xylose [endoplasmic reticulum] + UMP [cytosol] -> UDP-xylose [cytosol] + UMP [endoplasmic reticulum] | several | - | - | 9759482
HMR_4879 | UDP-glucose [cytosol] + UMP [endoplasmic reticulum] <-> UDP-glucose [endoplasmic reticulum] + UMP [cytosol] | several | - | - | 9759482
HMR_4878 | UDP-glucose [cytosol] <-> UDP-glucose [endoplasmic reticulum] | several | - | - | 7050120
HMR_4880 | UDP-glucuronate [cytosol] + UMP [endoplasmic reticulum] <-> UDP-glucuronate [endoplasmic reticulum] + UMP [cytosol] | several | - | SLC35D1 | 9759482
HMR_4123 | UDP-glucuronate [cytosol] <-> UDP-glucuronate [endoplasmic reticulum] | several | - | - | 16611737, 18307097
HMR_8369 | UDP-N-acetyl-D-galactosamine [cytosol] + UMP [endoplasmic reticulum] <-> UDP-N-acetyl-D-galactosamine [endoplasmic reticulum] + UMP [cytosol] | several | - | SLC35D1 | -
HMR_8859 | UMP [cytosol] <-> UMP [endoplasmic reticulum] | several | - | - | -
HMR_4881 | UDP-N-acetylglucosamine [cytosol] + UMP [endoplasmic reticulum] -> UDP-N-acetylglucosamine [endoplasmic reticulum] + UMP [cytosol] | several | - | SLC35D2 | 12759756, 17466261, 9759482
HMR_6385: HMR 6385 | UDP-galactose [cytosol] + UMP [endoplasmic reticulum] -> UDP-galactose [endoplasmic reticulum] + UMP [cytosol] | several | - | SLC35A2 | 12759756
HMR_7437: HMR 7437 | sialyl-Tn antigen [Golgi apparatus] -> sialyl-Tn antigen [cytosol] | several | - | - | -
HMR_7184: HMR 7184 | sialyl-Tn antigen [cytosol] <-> sialyl-Tn antigen [extracellular] | several | - | - | -
HMR_7693 | CMP [Golgi apparatus] + CMP-N-acetylneuraminate [cytosol] <-> CMP [cytosol] + CMP-N-acetylneuraminate [Golgi apparatus] | several | - | SLC35A1 | -
HMR_7694 | H+ [cytosol] + K+ [Golgi apparatus] <-> H+ [Golgi apparatus] + K+ [cytosol] | several | - | SLC9A8 or SLC9A7 | -
HMR_7695 | H+ [cytosol] + Na+ [Golgi apparatus] <-> H+ [Golgi apparatus] + Na+ [cytosol] | several | - | SLC9A8 or SLC9A7 | -
HMR_7740 | PAPS [cytosol] <-> PAPS [Golgi apparatus] | several | - | ENSCHIG00000018057 | -
HMR_7743 | GDP [cytosol] + H+ [cytosol] <-> GDP [Golgi apparatus] + H+ [Golgi apparatus] | several | - | KPNA6 or XPO7 or XPO6 | -
HMR_7793 | H+ [cytosol] <-> H+ [Golgi apparatus] | several | - | - | -
HMR_8084: HMR 8084 | cGMP [cytosol] <-> cGMP [Golgi apparatus] | several | - | - | -
HMR_8086: HMR 8086 | cAMP [cytosol] <-> cAMP [Golgi apparatus] | several | - | - | -
HMR_8153 | gal-glcnac-gal-globoside [cytosol] <-> gal-glcnac-gal-globoside [Golgi apparatus] | several | - | - | -
HMR_8157 | sialyl(1,3)-sialyl(2,6)-galactosylgloboside [cytosol] <-> sialyl(1,3)-sialyl(2,6)-galactosylgloboside [Golgi apparatus] | several | - | - | -
HMR_8160 | sialyl(2,3)-sialyl(2,6)-galactosylgloboside [cytosol] <-> sialyl(2,3)-sialyl(2,6)-galactosylgloboside [Golgi apparatus] | several | - | - | -
HMR_8163 | disialylgalactosylgloboside [cytosol] <-> disialylgalactosylgloboside [Golgi apparatus] | several | - | - | -
HMR_8195 | beta-GalNAc-globoside [cytosol] <-> beta-GalNAc-globoside [Golgi apparatus] | several | - | - | -
HMR_8199 | alpha-GalNAc-globoside [cytosol] <-> alpha-GalNAc-globoside [Golgi apparatus] | several | - | - | -
HMR_8205 | D-galactosyl-N-acylsphingosine [cytosol] <-> D-galactosyl-N-acylsphingosine [Golgi apparatus] | several | - | - | -
HMR_8207 | sulfatide galactocerebroside [cytosol] <-> sulfatide galactocerebroside [Golgi apparatus] | several | - | - | -
HMR_8213 | digalactosylceramidesulfate [cytosol] <-> digalactosylceramidesulfate [Golgi apparatus] | several | - | - | -
HMR_8215 | digalactosylceramide [cytosol] <-> digalactosylceramide [Golgi apparatus] | several | - | - | -
HMR_8222 | fucosyl-galactosylgloboside [cytosol] <-> fucosyl-galactosylgloboside [Golgi apparatus] | several | - | - | -
HMR_8230 | 9-O-acetylated-GD3 [cytosol] <-> 9-O-acetylated-GD3 [Golgi apparatus] | several | - | - | -
HMR_8232 | 9-O-acetylated-GT3 [cytosol] <-> 9-O-acetylated-GT3 [Golgi apparatus] | several | - | - | -
HMR_8241 | SM pool [cytosol] <-> SM pool [Golgi apparatus] | several | - | - | -
SPHMYLNte: Vesicle Transport of Sphingomyelin from Golgi to Extracellular | SM pool [Golgi apparatus] -> SM pool [extracellular] | several | - | - | -
SPHMYLNtl2: Endocytosis of Sphingomyelin | ATP [lysosome] + H2O [lysosome] + SM pool [extracellular] -> ADP [lysosome] + H+ [lysosome] + Pi [lysosome] + SM pool [lysosome] | several | - | - | -
HMR_8252 | galgalgalthcrm heparan sulfate [cytosol] <-> galgalgalthcrm heparan sulfate [Golgi apparatus] | several | - | - | -
HMR_8265 | fucacgalfucgalacglcgalgluside heparan sulfate [cytosol] <-> fucacgalfucgalacglcgalgluside heparan sulfate [Golgi apparatus] | several | - | - | -
HMR_8269 | fucgalfucgalacglcgalgluside heparan sulfate [cytosol] <-> fucgalfucgalacglcgalgluside heparan sulfate [Golgi apparatus] | several | - | - | -
HMR_8272 | glycolipid [cytosol] <-> glycolipid [Golgi apparatus] | several | - | - | -
HMR_8282 | galfuc12gal14acglcgalgluside heparan sulfate [cytosol] <-> galfuc12gal14acglcgalgluside heparan sulfate [Golgi apparatus] | several | - | - | -
HMR_8289 | type III A glycolipid [cytosol] <-> type III A glycolipid [Golgi apparatus] | several | - | - | -
HMR_8296 | type IIIAb [cytosol] <-> type IIIAb [Golgi apparatus] | several | - | - | -
HMR_8299 | galfucgalacglcgal14acglcgalgluside heparan sulfate [cytosol] <-> galfucgalacglcgal14acglcgalgluside heparan sulfate [Golgi apparatus] | several | - | - | -
GALFUCGALACGLCGAL14ACGLCGALGLUSIDEtg: Blood Group Intracellular Transport | galfucgalacglcgal14acglcgalgluside heparan sulfate [Golgi apparatus] <-> G00083 [cytosol] | several | 3.2.1.23 | - | -
HMR_9646 | G00083 [cytosol] <-> G00083 [extracellular] | several | - | - | -
HMR_8303 | galgalfucfucgalacglcgalacglcgal14acglcgalgluside heparan sulfate [cytosol] <-> galgalfucfucgalacglcgalacglcgal14acglcgalgluside heparan sulfate [Golgi apparatus] | several | - | - | -
HMR_8310 | fucfucfucgalacglc13galacglcgal14acglcgalgluside heparan sulfate [cytosol] <-> fucfucfucgalacglc13galacglcgal14acglcgalgluside heparan sulfate [Golgi apparatus] | several | - | - | -
HMR_8312 | fucfuc132galacglcgal14acglcgalgluside heparan sulfate [cytosol] <-> fucfuc132galacglcgal14acglcgalgluside heparan sulfate [Golgi apparatus] | several | - | - | -
HMR_8314 | fucfucfucgalacglcgal14acglcgalgluside heparan sulfate [cytosol] <-> fucfucfucgalacglcgal14acglcgalgluside heparan sulfate [Golgi apparatus] | several | - | - | -
HMR_8320 | IV3Neu5Ac,III4Fuc-Lc4Cer [cytosol] <-> IV3Neu5Ac,III4Fuc-Lc4Cer [Golgi apparatus] | several | - | - | -
HMR_8323 | lacto-N-fucopentaosyl-III-ceramide [cytosol] <-> lacto-N-fucopentaosyl-III-ceramide [Golgi apparatus] | several | - | - | -
HMR_8328 | 3,8-LD1 [cytosol] <-> 3,8-LD1 [Golgi apparatus] | several | - | - | -
HMR_8335 | III3Fuc-nLc6Cer [cytosol] <-> III3Fuc-nLc6Cer [Golgi apparatus] | several | - | - | -
HMR_8338 | VI3NeuAc-nLc6Cer [cytosol] <-> VI3NeuAc-nLc6Cer [Golgi apparatus] | several | - | - | -
HMR_8673 | CO2 [cytosol] <-> CO2 [Golgi apparatus] | several | - | - | -
HMR_8793 | PAP [Golgi apparatus] -> PAP [cytosol] | several | - | - | -
HMR_8834 | Pi [Golgi apparatus] -> Pi [cytosol] | several | - | - | -
HMR_8856 | UDP-galactose [cytosol] -> UDP-galactose [Golgi apparatus] | several | - | - | -
HMR_8874 | IV3NeuAc,III3Fuc-nLc4Cer [cytosol] <-> IV3NeuAc,III3Fuc-nLc4Cer [Golgi apparatus] | several | - | - | -
HMR_8880 | GD1beta [cytosol] <-> GD1beta [Golgi apparatus] | several | - | - | -
HMR_8882 | GD1c [cytosol] <-> GD1c [Golgi apparatus] | several | - | - | -
HMR_8895 | GP1calpha [cytosol] <-> GP1calpha [Golgi apparatus] | several | - | - | -
HMR_8897 | GP1c [cytosol] <-> GP1c [Golgi apparatus] | several | - | - | -
HMR_8900 | GQ1balpha [cytosol] <-> GQ1balpha [Golgi apparatus] | several | - | - | -
HMR_8902 | GQ1b [cytosol] <-> GQ1b [Golgi apparatus] | several | - | - | -
HMR_8904 | GT1a [cytosol] <-> GT1a [Golgi apparatus] | several | - | - | -
HMR_8920 | mannose [Golgi apparatus] -> mannose [cytosol] | several | - | - | -
HMR_9664 | 1,2-diacylglycerol-LD-TAG pool [Golgi apparatus] -> 1,2-diacylglycerol-LD-TAG pool [cytosol] | several | - | - | -
HMR_9665: HMR 9665 | AMP [Golgi apparatus] <-> AMP [cytosol] | several | - | - | -
HMR_9666 | phosphatidate-LD-PC pool [Golgi apparatus] -> phosphatidate-LD-PC pool [cytosol] | several | - | - | -
HMR_10052: phosphatidate-LD-PC pool transport(Cytosol to Mitochondria) | phosphatidate-LD-PC pool [cytosol] <-> phosphatidate-LD-PC pool [mitochondria] | several | - | - | -
HMR_9667: HMR 9667 | n5m2masn [Golgi apparatus] <-> n5m2masn [cytosol] | several | - | - | -
HMR_9648: HMR 9648 | n5m2masn [cytosol] <-> n5m2masn [extracellular] | several | - | - | -
HMR_9668 | glcnac-alpha-1,4-core 2 [Golgi apparatus] <-> glcnac-alpha-1,4-core 2 [cytosol] | several | - | - | -
HMR_9655 | glcnac-alpha-1,4-core 2 [cytosol] <-> glcnac-alpha-1,4-core 2 [extracellular] | several | - | - | -
HMR_9669: HMR 9669 | core 5 [Golgi apparatus] <-> core 5 [cytosol] | several | - | - | -
HMR_9660: HMR 9660 | core 5 [cytosol] <-> core 5 [extracellular] | several | - | - | -
HMR_9670: HMR 9670 | core 7 [Golgi apparatus] <-> core 7 [cytosol] | several | - | - | -
HMR_9661: HMR 9661 | core 7 [cytosol] <-> core 7 [extracellular] | several | - | - | -
HMR_9671: HMR 9671 | core 8 [Golgi apparatus] <-> core 8 [cytosol] | several | - | - | -
HMR_9662: HMR 9662 | core 8 [cytosol] <-> core 8 [extracellular] | several | - | - | -
HMR_7182: HMR 7182 | G00032 [Golgi apparatus] -> G00032 [extracellular] | several | - | - | -
HMR_7330: HMR 7330 | G00022 [Golgi apparatus] -> G00022 [extracellular] | several | - | - | -
HMR_4313 | D-glucitol [cytosol] <-> D-glucitol [Golgi apparatus] | several | - | COPG2 or COPG1 or COPA or COPB1 or COPE or COPB2 or ARCN1 | -
HMR_7307 | (alpha-D-mannosyl)8-beta-D-mannosyl-diacetylchitobiosyl-L-asparagine (protein) [endoplasmic reticulum] -> (alpha-D-mannosyl)8-beta-D-mannosyl-diacetylchitobiosyl-L-asparagine (protein) [Golgi apparatus] | several | - | - | -
HMR_1809 | 5beta-cholestan-3alpha,7alpha,12alpha-triol [cytosol] <-> 5beta-cholestan-3alpha,7alpha,12alpha-triol [endoplasmic reticulum] | several | - | - | -
HMR_0730 | ceramide pool [cytosol] <-> ceramide pool [endoplasmic reticulum] | several | - | VAPA or PPM1L or CSNK1G2 or PRKD1 or CERT1 or VAPB | 10856719
HMR_0768 | glucosylceramide pool [cytosol] -> glucosylceramide pool [endoplasmic reticulum] | several | - | CERT1 | 10856719
HMR_0966: HMR 0966 | 5(S)-HETE [cytosol] -> 5(S)-HETE [endoplasmic reticulum] | several | - | - | -
HMR_1143 | 5-oxo-6-trans-LTB4 [cytosol] <-> 5-oxo-6-trans-LTB4 [endoplasmic reticulum] | several | - | - | -
HMR_1189 | 5-oxo-(6E)-12-epi-LTB4 [cytosol] <-> 5-oxo-(6E)-12-epi-LTB4 [endoplasmic reticulum] | several | - | - | -
HMR_1240 | 10,11-dihydro-20-trihydroxy-LTB4 [endoplasmic reticulum] -> 10,11-dihydro-20-trihydroxy-LTB4 [cytosol] | several | - | - | -
HMR_1252 | 20-CoA-20-oxo-LTB4 [cytosol] <-> 20-CoA-20-oxo-LTB4 [endoplasmic reticulum] | several | - | - | -
HMR_1269 | 10,11-dihydro-LTB4-CoA [cytosol] -> 10,11-dihydro-LTB4-CoA [endoplasmic reticulum] | several | - | - | -
HMR_1392: Prostaglandin-Endoperoxide Synthase | 2 H+ [cytosol] + prostaglandin G1 [cytosol] <-> H2O [endoplasmic reticulum] + prostaglandin H1 [cytosol] | several | 1.14.99.1 | PTGS1 or PTGS2 | -
HMR_1937 | pregnenolone [cytosol] <-> pregnenolone [endoplasmic reticulum] | several | - | - | -
HMR_1998 | cortisol [cytosol] <-> cortisol [endoplasmic reticulum] | several | - | - | -
HMR_2039 | estrone [cytosol] <-> estrone [endoplasmic reticulum] | several | - | - | -
HMR_2066 | estrone-2,3-quinone [cytosol] <-> estrone-2,3-quinone [endoplasmic reticulum] | several | - | - | -
HMR_2081 | estrone-3,4-quinone [cytosol] <-> estrone-3,4-quinone [endoplasmic reticulum] | several | - | - | -
HMR_2092 | 17beta-estradiol-3,4-quinone [cytosol] <-> 17beta-estradiol-3,4-quinone [endoplasmic reticulum] | several | - | - | -
HMR_2103 | 17beta-estradiol-2,3-quinone [cytosol] <-> 17beta-estradiol-2,3-quinone [endoplasmic reticulum] | several | - | - | -
HMR_2554 | leukotriene B5 [cytosol] <-> leukotriene B5 [endoplasmic reticulum] | several | - | - | -
HMR_3953: HMR 3953 | 6-phospho-D-gluconate [cytosol] <-> 6-phospho-D-gluconate [endoplasmic reticulum] | several | - | - | -
HMR_4846 | AMP [cytosol] + ATP [endoplasmic reticulum] <-> AMP [endoplasmic reticulum] + ATP [cytosol] | several | - | - | 14598172, 18406340, 9759482
HMR_4856 | glucose-6-phosphate [cytosol] <-> glucose-6-phosphate [endoplasmic reticulum] | several | - | GPI or SLC37A4 | 11879177, 12062448
HMR_4876 | ribose-5-phosphate [cytosol] <-> ribose-5-phosphate [endoplasmic reticulum] | several | - | - | -
HMR_4877 | ribulose-5-phosphate [cytosol] <-> ribulose-5-phosphate [endoplasmic reticulum] | several | - | - | 16756494
HMR_4883 | H2O [cytosol] <-> H2O [endoplasmic reticulum] | several | - | - | 3888072, 4684694
HMR_4894 | O2 [cytosol] <-> O2 [endoplasmic reticulum] | several | - | - | -
HMR_4906 | ADP [endoplasmic reticulum] + ATP [cytosol] -> ADP [cytosol] + ATP [endoplasmic reticulum] | several | - | NME7 or ENSCHIG00000010721 or NME5 or NME1 or NME3 or LOC102175795 or NME4 or ENSCHIG00000025955 or NME6 | 1459, 18406340, 8132483, 14598172
HMR_4913 | CoA [cytosol] <-> CoA [endoplasmic reticulum] | several | - | - | 14598172
HMR_4917 | CO2 [cytosol] <-> CO2 [endoplasmic reticulum] | several | - | - | 3888072, 911815
HMR_4941 | CMP [cytosol] <-> CMP [endoplasmic reticulum] | several | - | - | 7325681
HMR_5012 | N-acetyl-D-mannosamine [endoplasmic reticulum] -> N-acetyl-D-mannosamine [extracellular] | several | - | - | -
HMR_5205 | apoA1 [cytosol] -> apoA1 [endoplasmic reticulum] | several | - | - | 12006608
HMR_5245 | VLDL [endoplasmic reticulum] -> VLDL [extracellular] | several | - | - | -
HMR_0006 | VLDL -> 10385 TAG-VLDL pool + VLDL remnant | extracellular | 3.1.1.34, 3.1.1.23 | MGLL or ABHD6 or HSPG2 or SDC1 or ABHD12 or LPL | -
HMR_0007 | H2O + TAG-VLDL pool -> 1,2-diacylglycerol-VLDL pool + fatty acid-VLDL pool | extracellular | 3.1.1.34 | LPL | -
HMR_0008: Lipoprotein Lipase | 1,2-diacylglycerol-VLDL pool + H2O -> 1-acylglycerol-VLDL pool + fatty acid-VLDL pool | extracellular | 3.1.1.34 | LPL | -
HMR_0009 | 1-acylglycerol-VLDL pool [extracellular] -> 1-acylglycerol-VLDL pool [cytosol] | several | - | - | -
TAGt: Triacylglycerol Transport | TAG-VLDL pool [extracellular] <-> TAG-VLDL pool [cytosol] | several | 3.1.6.2 | - | -
TAGHSTDe: Export of Triglyceride | TAG-VLDL pool [cytosol] -> TAG-VLDL pool [extracellular] | several | - | - | -
HMR_10041: TAG-VLDL pool transport (Cytosol to Endoplasmic reticulum) | TAG-VLDL pool [cytosol] <-> TAG-VLDL pool [endoplasmic reticulum] | several | - | - | -
HMR_5241 | VLDL remnant [extracellular] -> VLDL remnant [lysosome] | several | - | LDLR | -
HMR_5342 | H+ [cytosol] + Pi [cytosol] <-> H+ [endoplasmic reticulum] + Pi [endoplasmic reticulum] | several | - | SLC17A7 or SLC17A3 | 8691743
HMR_5347 | PPi [cytosol] <-> PPi [endoplasmic reticulum] | several | - | - | 3031070, 6253473
HMR_5354 | CDP-choline [cytosol] <-> CDP-choline [endoplasmic reticulum] | several | - | - | -
HMR_6386 | glucose-6-phosphate [cytosol] + Pi [endoplasmic reticulum] -> glucose-6-phosphate [endoplasmic reticulum] + Pi [cytosol] | several | - | SLC37A4 | 12811562
HMR_6387 | Na+ [cytosol] + Pi [cytosol] <-> Na+ [endoplasmic reticulum] + Pi [endoplasmic reticulum] | several | - | - | 17466261